Organism: Selaginella moellendorffii

Inferred computationally, by protein orthology, from the curated rice pathway; names of forms and residue numbers follow that pathway's proteins.

Steps in order:

Step 1: Binding of RFC
Inputs: RNA primer:origin duplex:DNA primer + RFC heteropentamer
Outputs: RFC heteropentamer:RNA primer:DNA primer:origin duplex
Location: nucleoplasm
Where:
  RNA primer:origin duplex:DNA primer = complex of DNA primer, RNA primer:origin duplex:DNA polymerase alpha:primase complex
  RNA primer:origin duplex:DNA polymerase alpha:primase complex = complex of RNA primer, origin of replication, DNA polymerase alpha:primase
  DNA polymerase alpha:primase = complex of Homologues of POLA1, Homologues of POLA2, Homologues of POLA3, Ghost homologue of POLA4
  Homologues of POLA1 = any of SELMODRAFT_422725, LOC9655092, LOC9643052
  Homologues of POLA2 = any of LOC9637026, LOC9660127, SELMODRAFT_23326
  Homologues of POLA3 = any of LOC9633347, SELMODRAFT_135234
  RFC heteropentamer = complex of Homologues of RFC1, LOC9640155, Homologues of RFC3, LOC9658595, Ghost homologue of RFC5
  Homologues of RFC1 = any of LOC9655191, LOC9637211
  Homologues of RFC3 = any of LOC9639485, LOC9636282
  RFC heteropentamer:RNA primer:DNA primer:origin duplex = complex of RFC heteropentamer, RNA primer:origin duplex:DNA primer
Follows, from another pathway: Synthesis of 20 nucelotide primer at origin
Next: step 2

Step 2: Formation of sliding clamp
Inputs: RFC heteropentamer:RNA primer:DNA primer:origin duplex + PCNA homotrimer + ATP
Outputs: ADP + RFC heteropentamer:RNA primer:DNA primer:origin duplex:PCNA homotrimer
Location: nucleoplasm
Where:
  PCNA homotrimer = complex of 3 Homologues of PCNA
  Homologues of PCNA = any of LOC9656599, LOC9638540
  RFC heteropentamer:RNA primer:DNA primer:origin duplex:PCNA homotrimer = complex of RFC heteropentamer, RNA primer:origin duplex:DNA primer, PCNA homotrimer
Next: step 3

Step 3: Dissociation of RFC after sliding clamp formation
Inputs: RFC heteropentamer:RNA primer:DNA primer:origin duplex:PCNA homotrimer
Outputs: RFC heteropentamer + RNA primer:DNA primer:origin duplex:PCNA homotrimer
Location: nucleoplasm
Where:
  RNA primer:DNA primer:origin duplex:PCNA homotrimer = complex of RNA primer:origin duplex:DNA primer, PCNA homotrimer
Next: step 4

Step 4: Formation of Processive complex
Inputs: RNA primer:DNA primer:origin duplex:PCNA homotrimer + DNA polymerase delta tetramer
Outputs: Processive complex
Location: nucleoplasm
Where:
  DNA polymerase delta tetramer = complex of Homologues of POLD1, Homologues of POLD2, LOC9648226, Ghost homologue of POLD4
  Homologues of POLD1 = any of SELMODRAFT_155333, LOC9651189
  Homologues of POLD2 = any of LOC9640238, SELMODRAFT_125908, LOC9632387, SELMODRAFT_129338
  Processive complex = complex of DNA polymerase delta tetramer, RNA primer:DNA primer:origin duplex:PCNA homotrimer
Leads on, in another pathway, to: Formation of Okazaki fragments

Members (23): LOC9632387, LOC9633347, LOC9636282, LOC9637026, LOC9637211, LOC9638540, LOC9639485, LOC9640155, LOC9640238, LOC9643052, LOC9648226, LOC9651189, LOC9655092, LOC9655191, LOC9656599, LOC9658595, LOC9660127, SELMODRAFT_125908, SELMODRAFT_129338, SELMODRAFT_135234, SELMODRAFT_155333, SELMODRAFT_23326, SELMODRAFT_422725

Pathway: Leading strand synthesis
Plant Reactome R-SMO-9675815

Parent pathway: DNA strand Elongation